Organism: Pararhodospirillum oryzae. Proteins placed by automatic annotation (unreviewed entries).

Member: anhydro-N-acetylmuramic acid kinase (EC 2.7.1.170). Genes: anmK (ROR02_12920, A0A512H6V4)
  1,6-anhydro-N-acetyl-beta-muramate + ATP + H2O = N-acetyl-D-muramate 6-phosphate + ADP + H(+) [RHEA:24952]

Pathway: peptidoglycan recycling (cell wall biogenesis) in Pararhodospirillum oryzae.
